One subsystem of AGORA2 Bacteroides plebeius M12 DSM 17135, a genome-scale metabolic model of Bacteroides plebeius M12 DSM 17135, version 2.01: 10 reactions and 9 genes.

1. dCMP deaminase irreversible
   dCMP + Water + proton -> dUMP + Ammonium  (cytosol)
   Genes: 484018.6.peg.1728

2. 5-Nucleotidase (dUMP), EC 3.1.3.5, 3.1.3.89
   dUMP + Water -> Deoxyuridine + hydrogenphosphate  (cytosol)
   Genes: 484018.6.peg.2210 or 484018.6.peg.2680 or (484018.6.peg.39 and 484018.6.peg.40)
   Rhea 29358; KEGG R02102; MetaNetX MNXR102028

3. NAD dependent dihydoorotic acid dehydrogenase
   (S)-dihydroorotate + Nicotinamide adenine dinucleotide -> proton + Nicotinamide adenine dinucleotide - reduced + Orotate  (cytosol)
   Genes: 484018.6.312_11.peg or 484018.6.313_10.peg

4. DUTP Diphosphatase, EC 3.6.1.-, 3.6.1.23, 3.6.1.9
   dUTP + Water -> dUMP + proton + Diphosphate  (cytosol)
   Genes: 484018.6.peg.1178
   Rhea 10251; KEGG R02100; MetaNetX MNXR97822

5. 5-Nucleotidase (UMP), EC 3.1.3.5
   Water + UMP -> hydrogenphosphate + Uridine  (cytosol)
   Genes: 484018.6.peg.2680 or (484018.6.peg.39 and 484018.6.peg.40)
   Rhea 29362; KEGG R00963; MetaNetX MNXR102032

6. 5-Nucleotidase (dCMP), EC 3.1.3.5, 3.1.3.89
   dCMP + Water -> Deoxycytidine + hydrogenphosphate  (cytosol)
   Genes: 484018.6.peg.2680 or (484018.6.peg.39 and 484018.6.peg.40)
   Rhea 29366; KEGG R01664; MetaNetX MNXR102033

7. Deoxycytidine Deaminase, EC 3.5.4.5
   Deoxycytidine + Water + proton -> Deoxyuridine + Ammonium  (cytosol)
   Genes: 484018.6.peg.2022
   Rhea 13436; KEGG R02485; MetaNetX MNXR97207

8. 5-Nucleotidase (CMP), EC 3.1.3.5, 3.1.3.91
   CMP + Water -> Cytidine + hydrogenphosphate  (cytosol)
   Genes: 484018.6.peg.2680 or (484018.6.peg.39 and 484018.6.peg.40)
   Rhea 29370; KEGG R00511; MetaNetX MNXR102034

9. Cytidine Deaminase, EC 3.5.4.5
   Cytidine + Water + proton -> Ammonium + Uridine  (cytosol)
   Genes: 484018.6.peg.2022
   Rhea 16072; KEGG R01878; MetaNetX MNXR97039

10. 5-Nucleotidase (dTMP), EC 3.1.3.35, 3.1.3.5, 3.1.3.89
   dTMP + Water -> hydrogenphosphate + Thymidine  (cytosol)
   Genes: 484018.6.peg.2680 or (484018.6.peg.39 and 484018.6.peg.40)
   Rhea 11083; KEGG R01569; MetaNetX MNXR102035

Genes: 484018.6.peg.2022, 484018.6.peg.1728, 484018.6.312_11.peg, 484018.6.313_10.peg, 484018.6.peg.1178, 484018.6.peg.2210, 484018.6.peg.2680, 484018.6.peg.39, 484018.6.peg.40

Subsystem: Pyrimidine catabolism